Aminobenzoate degradation - Frankia casuarinae
KEGG pathway fra00627
Organism: Frankia casuarinae (Prokaryotes > Bacteria > Actinomycetota > Frankia)
Projected from a reference pathway through KEGG orthologs, so not all of it need apply to this organism.
Class: Metabolism > Xenobiotics biodegradation and metabolism

Reactions:
  Benzoyl phosphate => Benzoate. Benzoyl phosphate + H2O <=> Benzoate + Orthophosphate (R01421, EC 3.6.1.7). Catalysed by acylphosphatase: Francci3_3598.
  Phenol => 4-Hydroxybenzoate. 4-Hydroxybenzoate <=> Phenol + CO2 (R01238, EC 4.1.1.61). Catalysed by flavin prenyltransferase: Francci3_0517.
  Benzamide => Benzoate. Benzamide + H2O <=> Benzoate + Ammonia (R05590, EC 3.5.1.4). Catalysed by amidase: Francci3_0175, Francci3_2403.
